Arginine and proline metabolism in Paraburkholderia acidipaludis NBRC 101816
Subsystem of EMBL GEMs Paraburkholderia acidipaludis NBRC 101816, a genome-scale metabolic model of Paraburkholderia acidipaludis NBRC 101816. It holds 45 reactions and 49 genes.
The model file names no subsystems; reactions are grouped by the subsystem or pathway that their identifiers have in BiGG, VMH, KEGG or MetaCyc, so a group may be only a fragment of its pathway.

- N2-Acetyl-L-ornithine + H2O -> Acetate + Ornithine in the cytosol. Acetylornithine deacetylase (EC 3.5.1.16), encoded by WP_027796052.1 or WP_027797974.1.
- Carbamoyl phosphate + Ornithine <-> L-Citrulline + H+ + Phosphate in the cytosol. Ornithine carbamoyltransferase (EC 2.1.3.3), encoded by WP_027794185.1.
- L-Aspartate + ATP + L-Citrulline -> AMP + N(omega)-(L-Arginino)succinate + H+ + Diphosphate in the cytosol. Argininosuccinate synthase (EC 6.3.4.5), encoded by WP_027797756.1.
- N(omega)-(L-Arginino)succinate <-> L-Arginine + Fumarate in the cytosol. Argininosuccinate lyase (EC 4.3.2.1), encoded by WP_027795611.1 or WP_027797756.1.
- L-Arginine + H+ -> Agmatine + CO2 in the cytosol. Arginine decarboxylase (EC 4.1.1.19), encoded by WP_027795614.1.
- Agmatine + H2O -> Putrescine + Urea in the cytosol. Agmatinase (EC 3.5.3.11), encoded by WP_027794964.1.
- 2-Oxoglutarate + Putrescine -> 4-Aminobutanal + L-Glutamate in the cytosol. Putrescine Transaminase (EC 2.6.1.82), encoded by WP_027797991.1.
- 4-Aminobutanal + H2O + NAD+ -> 4-Aminobutanoate + 2 H+ + NADH in the cytosol. Aminobutyraldehyde dehydrogenase (EC 1.2.1.3), encoded by WP_043201098.1.
- 4-Aminobutanoate + 2-Oxoglutarate -> L-Glutamate + Succinic semialdehyde in the cytosol. 4-aminobutyrate transaminase (EC 2.6.1.19), encoded by WP_027794126.1 or WP_027794996.1 or WP_027795047.1 or WP_027797991.1.
- Acetyl-CoA + L-Glutamate -> N-Acetyl-L-glutamate + CoA + H+ in the cytosol. N-acetylglutamate synthase (EC 2.3.1.1), encoded by WP_027793466.1 or WP_027794404.1.
- N-Acetyl-L-glutamate + ATP -> N-Acetyl-L-glutamyl 5-phosphate + ADP in the cytosol. Acetylglutamate kinase (EC 2.7.2.8), encoded by WP_027793236.1.
- N-Acetyl-L-glutamate 5-semialdehyde + NADP+ + Phosphate <-> N-Acetyl-L-glutamyl 5-phosphate + H+ + NADPH in the cytosol. N-acetyl-g-glutamyl-phosphate reductase (EC 1.2.1.38), encoded by WP_027792933.1.
- N2-Acetyl-L-ornithine + 2-Oxoglutarate <-> N-Acetyl-L-glutamate 5-semialdehyde + L-Glutamate in the cytosol. Acetylornithine transaminase (EC 2.6.1.11), encoded by WP_027794126.1 or WP_027796467.1.
- N-Acetyl-L-glutamate 5-semialdehyde + H2O -> Acetate + L-Glutamate 5-semialdehyde in the cytosol. N-acetylornithine deacetylase, encoded by WP_027796052.1 or WP_027797974.1.
- L-Glutamate 5-semialdehyde -> 1-Pyrroline-5-carboxylate + H+ + H2O in the cytosol. L-glutamate 5-semialdehyde dehydratase (spontaneous), spontaneous (no gene).
- 1-Pyrroline-5-carboxylate + 2 H2O + NAD+ -> L-Glutamate + H+ + NADH in the cytosol. 1-pyrroline-5-carboxylate dehydrogenase (EC 1.5.1.12), encoded by WP_027793059.1.
- ATP + L-Glutamate -> ADP + L-Glutamate 5-phosphate in the cytosol. Glutamate 5-kinase (EC 2.7.2.11), encoded by WP_027794380.1.
- L-Glutamate 5-phosphate + H+ + NADPH -> L-Glutamate 5-semialdehyde + NADP+ + Phosphate in the cytosol. Glutamate-5-semialdehyde dehydrogenase (EC 1.2.1.41), encoded by WP_027795855.1.
- L-Glutamate + 2-keto-4-methylthiobutyrate -> 2-Oxoglutarate + L-Methionine in the cytosol. 2-keto-4-methylthiobutyrate transamination (EC 2.6.1.5, 2.6.1.57), encoded by WP_027793728.1 or WP_027794159.1 or WP_027797615.1.
- 2-Oxoglutarate + Ornithine -> L-Glutamate + L-Glutamate 5-semialdehyde in the cytosol. Ornithine transaminase (EC 2.6.1.13), encoded by WP_027794126.1.
- 2-Oxoglutarate + N2-Succinyl-L-ornithine -> L-Glutamate + N2-Succinyl-L-glutamate 5-semialdehyde in the cytosol. Succinylornithine transaminase (EC 2.6.1.81), encoded by WP_027796467.1.
- H2O + NAD+ + N2-Succinyl-L-glutamate 5-semialdehyde -> 2 H+ + NADH + N2-Succinyl-L-glutamate in the cytosol. Succinylglutamic semialdehyde dehydrogenase (EC 1.2.1.71), encoded by WP_027796470.1.
- H2O + N2-Succinyl-L-glutamate -> L-Glutamate + Succinate in the cytosol. Succinylglutamate desuccinylase (EC 3.5.1.96), encoded by WP_027796472.1.
- 1-Pyrroline-5-carboxylate + 2 H+ + NADPH -> NADP+ + L-Proline in the cytosol. Pyrroline-5-carboxylate reductase (EC 1.5.1.2), encoded by WP_027795798.1.
- FAD + L-Proline -> 1-Pyrroline-5-carboxylate + FADH2 + H+ in the cytosol. Proline dehydrogenase (EC 1.5.99.8), encoded by WP_027793059.1.
- H2O + NAD+ + Succinic semialdehyde -> 2 H+ + NADH + Succinate in the cytosol. Succinate-semialdehyde dehydrogenase (NAD) (EC 1.2.1.24), encoded by WP_027794434.1 or WP_043203396.1 or WP_043203718.1.
- H2O + NADP+ + Succinic semialdehyde -> 2 H+ + NADPH + Succinate in the cytosol. Succinate-semialdehyde dehydrogenase (NADP) (EC 1.2.1.79), encoded by WP_027793747.1 or WP_027794686.1 or WP_027795046.1 or WP_043203396.1 or WP_043203718.1.
- S-Adenosylmethioninamine + Putrescine -> 5-Methylthioadenosine + H+ + Spermidine in the cytosol. Spermidine synthase (EC 2.5.1.16), encoded by WP_027795869.1 or WP_084168190.1.
- 5-Methylthioadenosine + H2O -> 5-Methylthio-D-ribose + Adenine in the cytosol. Methylthioadenosine nucleosidase (EC 3.2.2.9), encoded by WP_043201019.1.
- 5-Methylthio-D-ribose + ATP -> ADP + H+ + 5-Methylthio-5-deoxy-D-ribose 1-phosphate in the cytosol. 5-methylthioribose kinase (EC 2.7.1.100), encoded by WP_027797567.1.
- 5-Methylthio-5-deoxy-D-ribose 1-phosphate <-> 5-Methylthio-5-deoxy-D-ribulose 1-phosphate in the cytosol. 5-methylthioribose-1-phosphate isomerase (EC 5.3.1.23), encoded by WP_027797566.1 or WP_027797567.1.
- 5-Methylthio-5-deoxy-D-ribulose 1-phosphate -> H2O + 2,3-diketo-5-methylthio-1-phosphopentane in the cytosol. 5-Methylthio-5-deoxy-D-ribulose 1-phosphate dehydratase (EC 4.2.1.109), no gene assigned.
- 3 H2O + 2 NAD+ + 2,3-diketo-5-methylthio-1-phosphopentane -> Formate + 4 H+ + 2 NADH + Phosphate + 2-keto-4-methylthiobutyrate in the cytosol. 2,3-diketo-5-methylthio-1-phosphopentane degradation reaction, no gene assigned.
- ATP + Reduced glutathione + Spermidine -> ADP + Glutathionylspermidine + H+ + Phosphate in the cytosol. Glutathionylspermidine synthetase (EC 6.3.1.8, 6.3.1.9), encoded by WP_027794869.1.
- Glutathionylspermidine + H2O -> Reduced glutathione + Spermidine in the cytosol. Glutathionylspermidine amidase (EC 3.5.1.-, 3.5.1.78), encoded by WP_027794869.1.
- L-Arginine + Pyruvate <-> L-Alanine + 2-Oxoarginine in the cytosol. L Arginine pyruvate transaminase (EC 2.6.1.84), encoded by WP_084168894.1.
- H+ + 2-Oxoarginine -> CO2 + 4-Guanidinobutanal in the cytosol. Oxoarginine decarboxylase (EC 4.1.1.75), no gene assigned.
- H2O + NAD+ + 4-Guanidinobutanal -> 2 H+ + NADH + 4 Guanidinobutanoate in the cytosol. 4 Guanidinobutanoate (EC 1.2.1.54), encoded by WP_027794963.1.
- H2O + 4 Guanidinobutanoate -> 4-Aminobutanoate + Urea in the cytosol. 4-Guanidinobutanoate amidinohydrolase (EC 3.5.3.7), encoded by WP_027796902.1.
- L-Arginine + Succinyl-CoA -> CoA + H+ + N2-Succinyl-L-arginine in the cytosol. Arginine succinyltransferase (EC 2.3.1.109), encoded by WP_027796469.1.
- 2 H+ + 2 H2O + N2-Succinyl-L-arginine -> CO2 + 2 Ammonium + N2-Succinyl-L-ornithine in the cytosol. Succinylarginine dihydrolase (EC 3.5.3.23), encoded by WP_027796467.1 or WP_027796471.1.
- Ornithine -> Ammonium + L-Proline in the cytosol. Ornithine cyclodeaminase (EC 4.3.1.12), encoded by WP_027795154.1 or WP_027796338.1.
- S-Adenosyl-L-methionine + H+ -> S-Adenosylmethioninamine + CO2 in the cytosol. Adenosylmethionine decarboxylase (EC 4.1.1.50), no gene assigned.
- H2O + L-Prolinylglycine -> Glycine + L-Proline in the cytosol. Aminopeptidase (pro-gly), encoded by WP_027795375.1 or WP_027795648.1.
- 2 ATP + L-Glutamine + H2O + Bicarbonate -> 2 ADP + Carbamoyl phosphate + L-Glutamate + 2 H+ + Phosphate in the cytosol. Carbamoyl-phosphate synthase (glutamine-hydrolysing) (EC 6.3.5.5), encoded by WP_027795224.1 or WP_027795225.1 or (WP_027795224.1 and WP_027795225.1).

Genes: WP_027794126.1, WP_027794996.1, WP_027795047.1, WP_027797991.1, WP_043201098.1, WP_027793236.1, WP_027793466.1, WP_027794404.1, WP_027796052.1, WP_027797974.1, WP_027796467.1, WP_027794964.1, WP_027792933.1, WP_027795375.1, WP_027795648.1, WP_027795614.1, WP_027795611.1, WP_027797756.1, WP_084168894.1, WP_027796469.1, WP_027795224.1, WP_027795225.1, WP_027795855.1, WP_027794963.1, WP_027794380.1, WP_027794869.1, WP_027796902.1, WP_043201019.1, WP_027797566.1, WP_027797567.1, WP_027794185.1, WP_027795154.1, WP_027796338.1, WP_027793059.1, WP_027795798.1, WP_027796471.1, WP_027796472.1, WP_027796470.1, WP_027795869.1, WP_084168190.1, WP_027794434.1, WP_043203396.1, WP_043203718.1, WP_027793747.1, WP_027794686.1, WP_027795046.1, WP_027793728.1, WP_027794159.1, WP_027797615.1